# Xylene degradation - Streptococcus agalactiae NEM316 (serotype III)
KEGG pathway san00622
Organism: Streptococcus agalactiae NEM316 (serotype III) (Prokaryotes > Bacteria > Bacilli > Streptococcus)
Derived from the reference map by orthology, which does not show that the pathway is active here.
Class: Metabolism > Xenobiotics biodegradation and metabolism

## Reactions
4-Methylcatechol => 2-Hydroxy-5-methyl-cis,cis-muconic semialdehyde. 4-Methylcatechol + Oxygen <=> 2-Hydroxy-5-methyl-cis,cis-muconic semialdehyde (R05295, EC 1.13.11.2). Catalysed by catechol 2,3-dioxygenase: gbs2035.
2-Hydroxy-5-methyl-cis,cis-muconate <=> 2-Oxo-5-methyl-cis-muconate (R05389, EC 5.3.2.6). Catalysed by 4-oxalocrotonate tautomerase: gbs1111.
2,3-Dihydroxytoluene => 2-Hydroxy-6-keto-2,4-heptadienoate. 2,3-Dihydroxytoluene + Oxygen <=> 2-Hydroxy-6-keto-2,4-heptadienoate (R04089, EC 1.13.11.2). Catalysed by catechol 2,3-dioxygenase: gbs2035.

## Compounds on the reference map, across all species
Pyruvate; Acetyl-CoA; Acetaldehyde; Propanoyl-CoA; Propanal; 2-Hydroxy-2,4-pentadienoate; Toluate; 2,3-Dihydroxytoluene; 4-Hydroxy-2-oxopentanoate; 2-Hydroxy-6-keto-2,4-heptadienoate; p-Cymene; p-Cumic alcohol; 4-Isopropylbenzaldehyde; p-Cumate; cis-2,3-Dihydroxy-2,3-dihydro-p-cumate; 2,3-Dihydroxy-p-cumate; 2-Hydroxy-3-carboxy-6-oxo-7-methylocta-2,4-dienoate; 2-Hydroxy-6-oxo-7-methylocta-2,4-dienoate; 1,6-Dihydroxy-5-methylcyclohexa-2,4-dienecarboxylate; cis-1,2-Dihydroxy-4-methylcyclohexa-3,5-diene-1-carboxylate; 4-Methylcatechol; 1,2-Dihydroxy-6-methylcyclohexa-3,5-dienecarboxylate; p-Xylene; 4-Methylbenzyl alcohol; p-Tolualdehyde; 2-Hydroxy-5-methyl-cis,cis-muconic semialdehyde; 4-Hydroxy-2-oxohexanoic acid; m-Xylene; 3-Methylbenzaldehyde; m-Methylbenzoate; o-Xylene; 2-Methylbenzyl alcohol; 2-Methylbenzaldehyde; o-Toluate; 3-Methylbenzyl alcohol; 2-Hydroxy-5-methyl-cis,cis-muconate; 2-Oxo-5-methyl-cis-muconate; 2-Hydroxy-cis-hex-2,4-dienoate

## Related pathways
Glycolysis / Gluconeogenesis; Citrate cycle (TCA cycle); Propanoate metabolism
